Urate degradation in Pseudomonas syringae

Class: Purine metabolism. Proteins placed by automatic annotation (unreviewed entries).

Sub-pathway: (S)-allantoin from urate
Step 3 of 3: 2-oxo-4-hydroxy-4-carboxy-5-ureidoimidazoline decarboxylase (EC 4.1.1.97). Genes: IV01_11715 (A0A085VJV7)
  5-hydroxy-2-oxo-4-ureido-2,5-dihydro-1H-imidazole-5-carboxylate + H(+) = (S)-allantoin + CO2 [RHEA:26301]
